FMN biosynthesis in Pseudolactococcus piscium

Class: Cofactor biosynthesis. Proteins placed by automatic annotation (unreviewed entries).

Sub-pathway: FMN from riboflavin (ATP route)
Step 1 of 1: riboflavin kinase (EC 2.7.1.26); FAD synthase (EC 2.7.7.2). Genes: RU86_GL002177 (A0A2A5S0U0)
  riboflavin + ATP = FMN + ADP + H(+) [RHEA:14357]
  FMN + ATP + H(+) = FAD + diphosphate [RHEA:17237]
